Reactions with no subsystem in unclassified Lachnospiraceae (metagenomic species pangenome msp_0365) (part 2 of 2)
Subsystem of Gut microbiome atlas model msp_0365, a genome-scale metabolic model of unclassified Lachnospiraceae (metagenomic species pangenome msp_0365). It holds 408 reactions.

205. Glucokinase, EC 2.7.1.2
   ATP + D-Glucose → ADP + beta-D-Glucose 6-phosphate  (cytosol)

206. aldose-1-epimerase, EC 5.1.3.3
   beta D-Galactose ⇌ Galactose  (cytosol)

207. Isomaltose 6-alpha-D-glucanohydrolase, EC 3.2.1.10
   H2O + Brachiose → 2 D-Glucose  (cytosol)

208. 3-Hydroxy-2-methylpropanoate:NAD+ oxidoreductase, EC 1.1.1.31, 1.1.1.35
   NADH + H+ + 3-Oxo-2-methylpropanoate → NAD + 3-Hydroxyisobutyrate  (cytosol)

209. Shikimate:NADP+ 5-oxidoreductase, EC 1.1.1.25
   NADPH + H+ + 5-Dehydroshikimate → NADP + Shikimate  (cytosol)

210. O-Succinyl-L-homoserine succinate-lyase (adding cysteine), EC 2.5.1.48, 4.2.99.9
   Succinate + Cystathionine ⇌ L-Cysteine + O-Succinyl-L-homoserine  (cytosol)

211. 2-Acyl-sn-glycero-3-phosphocholine acylhydrolase, EC 3.1.1.5
   H2O + 3-Lysolecithin → Carboxylic acid + H+ + Glycerophosphocholine  (cytosol)

212. dTDPglucose 4-epimerase, EC 5.1.3.2
   dTDPglucose ⇌ dTDP-galactose  (cytosol)

213. 2-Acetolactate methylmutase, EC 5.4.99.3, 1.1.1.86
   2-Oxo-3-hydroxyisovalerate → ALCTT  (cytosol)

214. 3'-Ribonucleotide phosphohydrolase, EC 3.1.3.6
   H2O + 3'-Ribonucleotide → Phosphate + H+ + Ribonucleoside  (cytosol)

215. (2R,3S)-2,3-dimethylmalate hydro-lyase (dimethylmaleate-forming), EC 4.2.1.85
   (2R,3S)-2,3-Dimethylmalate ⇌ H2O + Dimethylmaleic acid  (cytosol)

216. (S)-2-methylbutanoyl-CoA:acceptor 2,3-oxidoreductase, EC 1.3.99.3, 1.3.99.12, 1.3.99.2
   FADH2 + Tiglyl-CoA → FAD + 2-Methylbutyryl-CoA  (cytosol)

217. Nucleoside-2',3'-cyclic-phosphate 3'-nucleotidohydrolase, EC 3.1.4.16
   H2O + 2',3'-Cyclic nucleotide → Nucleoside 3'-phosphate  (cytosol)

218. Galactosylglycerol galactohydrolase, EC 3.2.1.23
   H2O + Galactosylglycerol → Glycerol + Galactose  (cytosol)

219. Digalactosylceramide galactohydrolase, EC 3.2.1.22
   H2O + Digalactosylceramide → Galactose + Cerebroside  (cytosol)

220. N-Acetylmuramoyl-Ala amidohydrolase, EC 3.5.1.28
   H2O + N-Acetylmuramoyl-Ala ⇌ L-Alanine + N-Acetyl-D-muramoate  (cytosol)

221. N-Acetylmuramoyl-Ala amidohydrolase, EC 3.5.1.28
   H2O + N-Acetylmuramoyl-Ala ⇌ L-Alanine + N-Acetylmuramate  (cytosol)

222. Trihexosylceramide N-acetylhexosaminohydrolase, EC 3.2.1.52
   H2O + Globoside → N-Acetyl-D-chondrosamine + Trihexosylceramide  (cytosol)

223. 3-Phospho-D-erythronate hydro-lyase, EC 4.2.1.11
   3-Phospho-D-erythronate ⇌ H2O + Phosphoenol-4-deoxy-3-tetrulosonate  (cytosol)

224. (S)-4-Amino-5-oxopentanoate:NADP+ 5-oxidoreductase, EC 1.2.1.41
   NADP + Phosphate + L-Glutamate1-semialdehyde ⇌ NADPH + L-Glutamyl 1-phosphate  (cytosol)

225. Glycodeoxycholate amidohydrolase, EC 3.5.1.24
   H2O + Glycodeoxycholate ⇌ Glycine + Deoxycholate  (cytosol)

226. Taurodeoxycholate amidohydrolase, EC 3.5.1.24
   H2O + Taurodeoxycholate ⇌ Taurine + Deoxycholate  (cytosol)

227. 1-(1-Alkenyl)-sn-glycero-3-phosphocholine acylhydrolase, EC 3.1.1.5
   H2O + 1-Alkenylglycerophosphocholine → H+ + Glycerophosphocholine + Alkenate  (cytosol)

228. UDPgalactose:beta-D-galactosyl-1,4-N-acetyl-D-glucosamine, EC 2.4.1.87
   UDP-galactose + N-Acetyllactosamine ⇌ UDP + alpha-D-Galactosyl-1,3-beta-D-galactosyl-1,4-N-acetyl-D-glucosamine  (cytosol)

229. rxn03129, EC 1.3.99.-
   FADH2 + 3alpha,7alpha-Dihydroxy-5beta-cholest-24-enoyl-CoA → FAD + 3alpha,7alpha-Dihydroxy-5beta-cholestanoyl-CoA  (cytosol)

230. rxn03148, EC 1.3.99.-
   FADH2 + 3alpha,7alpha,12alpha-Trihydroxy-5beta-cholest-24-enoyl-CoA → FAD + 3alpha,7alpha,12alpha-Trihydroxy-5beta-cholestanoyl-CoA  (cytosol)

231. UDPgalactose:beta-D-galactosyl-beta-1,4-N-acetyl-D-glucosaminyl-, EC 2.4.1.87
   UDP-galactose + beta-D-Galactosyl-beta-1,4-N-acetyl-D-glucosaminylglycopeptide ⇌ UDP + alpha-D-Galactosyl-1,3-D-galactosylbeta-1,4-N-acetyglucosaminyl- glycopeptide  (cytosol)

232. ATP:L-methione S-adenosyltransferase, EC 2.5.1.6
   H2O + ATP + Selenomethionine ⇌ Phosphate + PPi + Se-Adenosylselenomethionine  (cytosol)

233. dTDP-6-deoxy-L-mannose:NADP+ 4-oxidoreductase, EC 1.1.1.133
   NADPH + H+ + GDP-4-oxo-L-rhamnose → NADP + GDP-L-rhamnose  (cytosol)

234. rxn03282, EC 1.1.1.1
   NAD + 5beta-Cholestane-3alpha,7alpha,26-triol ⇌ NADH + H+ + 3alpha,7alpha-Dihydroxy-5beta-cholestan-26-al  (cytosol)

235. Bilirubin beta-diglucuronide glucuronosohydrolase, EC 3.2.1.31
   2 H2O + 4 H+ + Bilirubin-bisglucuronoside → 2 Glucuronate + D-Urobilinogen  (cytosol)

236. Bilirubin beta-diglucuronide glucuronosohydrolase, EC 1.-.-.-, 3.2.1.31
   2 H2O + 6 H+ + Bilirubin-bisglucuronoside + Donor ⇌ 2 Glucuronate + D-Urobilinogen + Oxidized donor  (cytosol)

237. Undecaprenyl-diphospho-N-acetylmuramoyl-(N-acetylglucosamine)-, EC 6.3.1.2
   ATP + NH3 + Undecaprenyl-diphospho-N-acetylmuramoyl--N-acetylglucosamine-L-ala-D-glu-meso-2-6-diaminopimeloyl-D-ala-D-ala → ADP + Phosphate + H+ + Undecaprenyl-diphospho-N-acetylmuramoyl-(N-acetylglucosamine)-L-alanyl-D-glutaminyl-meso-2,6-diaminopimeloyl-D-alanyl-D-alanine  (cytosol)

238. Gal-beta1->3GalNAc-beta1->4Gal-beta1->4Glc-beta1->1'Cer, EC 3.2.1.23
   H2O + GA1 → Galactose + GA2  (cytosol)

239. beta-D-Galactosyl-1,4-beta-D-glucosylceramide, EC 3.2.1.52
   H2O + GA2 → N-Acetyl-D-chondrosamine + LacCer  (cytosol)

240. rxn03548, EC 1.1.1.1
   trans-3-Chloro-2-propene-1-ol → 2 H+ + 3-Chloroallyl aldehyde  (cytosol)

241. rxn03549, EC 1.1.1.1
   cis-3-Chloro-2-propene-1-ol → 2 H+ + 3-Chloroallyl aldehyde  (cytosol)

242. trans-hexaprenyltranstransferase, EC 2.5.1.30
   Isopentenyldiphosphate + all-trans-Hexaprenyl diphosphate → PPi + all-trans-Heptaprenyl diphosphate  (cytosol)

243. rxn12008, EC 2.5.1.-
   Isopentenyldiphosphate + all-trans-Heptaprenyl diphosphate → PPi + Farnesylfarnesylgeraniol  (cytosol)

244. (E)-octaprenyl-diphosphate:isopentenyl-diphosphate, EC 2.5.1.11
   Isopentenyldiphosphate + Farnesylfarnesylgeraniol → PPi + Solanesyl diphosphate  (cytosol)

245. (E)-nonaprenyl-diphosphate:isopentenyl-diphosphatenonaprenyltranstransferase, EC 2.5.1.-
   Isopentenyldiphosphate + Solanesyl diphosphate → PPi + all trans Decaprenyl diphosphate  (cytosol)

246. di-trans,poly-cis-decaprenyl-diphosphate:isopentenyl-diphosphate, EC 2.5.1.31
   Isopentenyldiphosphate + all trans Decaprenyl diphosphate → PPi + Bactoprenyl diphosphate  (cytosol)

247. murein polymerizing transglycosylase 2 (three linked units)
   Undecaprenyl-diphospho-N-acetylmuramoyl--N-acetylglucosamine-L-ala-D-glu-meso-2-6-diaminopimeloyl-D-ala-D-ala + two linked disacharide pentapeptide murein units (uncrosslinked, middle of chain) ⇌ Bactoprenyl diphosphate + three linked disacharide pentapeptide murein units (uncrosslinked, middle of chain)  (cytosol)

248. murein crosslinking transpeptidase 1A:(A2pm->D-ala) (periplasm)
   three linked disacharide pentapeptide murein units (uncrosslinked, middle of chain) ⇌ 2 D-Alanine + three disacharide linked murein units (pentapeptide crosslinked tetrapeptide (A2pm->D-ala) tetrapeptide corsslinked tetrapeptide (A2pm->D-ala)) (middle of chain)  (cytosol)

249. murein D,D-carboxypeptidase (murein5px4p) (periplasm), EC 3.4.16.4
   H2O + two disacharide linked murein units, pentapeptide crosslinked tetrapeptide (A2pm->D-ala) (middle of chain) ⇌ D-Alanine + two disacharide linked murein units, tetrapeptide corsslinked tetrapeptide (A2pm->D-ala) (middle of chain)  (cytosol)

250. murein D,D-carboxypeptidase (murein5px4px4p) (periplasm), EC 3.4.16.4
   H2O + three disacharide linked murein units (pentapeptide crosslinked tetrapeptide (A2pm->D-ala) tetrapeptide corsslinked tetrapeptide (A2pm->D-ala)) (middle of chain) ⇌ D-Alanine + three disacharide linked murein units (tetrapeptide crosslinked tetrapeptide (A2pm->D-ala) & tetrapeptide corsslinked tetrapeptide (A2pm->D-ala)) (middle of chain)  (cytosol)

251. murein D,D-carboxypeptidase (murein5p5p) (periplasm), EC 3.4.16.4
   H2O + two linked disacharide pentapeptide murein units (uncrosslinked, middle of chain) ⇌ D-Alanine + two linked disacharide pentapeptide and tetrapeptide murein units (uncrosslinked, middle of chain)  (cytosol)

252. murein D,D-carboxypeptidase (murein5p4p) (periplasm), EC 3.4.16.4
   H2O + two linked disacharide pentapeptide and tetrapeptide murein units (uncrosslinked, middle of chain) ⇌ D-Alanine + two linked disacharide tetrapeptide murein units (uncrosslinked, middle of chain)  (cytosol)

253. murein D,D-carboxypeptidase (murein5p3p) (periplasm), EC 3.4.16.4
   H2O + two linked disacharide pentapeptide and tripeptide murein units (uncrosslinked, middle of chain) ⇌ D-Alanine + two linked disacharide tetrapeptide and tripeptide murein units (uncrosslinked, middle of chain)  (cytosol)

254. murein L,D-carboxypeptidase (murein4p3p) (periplasm), EC 3.4.17.13
   H2O + two linked disacharide tetrapeptide and tripeptide murein units (uncrosslinked, middle of chain) ⇌ D-Alanine + two linked disacharide tripeptide murein units (uncrosslinked, middle of chain)  (cytosol)

255. murein D,D-endopeptidase (murein5px4p) (periplasm)
   H2O + two disacharide linked murein units, pentapeptide crosslinked tetrapeptide (A2pm->D-ala) (middle of chain) ⇌ two linked disacharide pentapeptide and tetrapeptide murein units (uncrosslinked, middle of chain)  (cytosol)

256. 5'-ribonucleotide phosphohydrolase, EC 3.1.3.5
   H2O + 5'-Ribonucleotide → Phosphate + H+ + Ribonucleoside  (cytosol)

257. cysteine synthase (Thiosulfate), EC 4.2.99.8, 2.5.1.47, 2.5.1.49
   H2S2O3 + O-Acetyl-L-serine + trdrd → Acetate + Sulfite + L-Cysteine + trdox  (cytosol)

258. Acyl-CoA hydrolase, EC 3.1.2.18, 3.1.2.19, 3.1.2.20
   H2O + Acyl-CoA → CoA + Carboxylic acid + H+  (cytosol)

259. Secondary_alcohol:NAD+ oxidoreductase, EC 1.1.1.1
   NADH + H+ + Ketone → NAD + Secondary alcohol  (cytosol)

260. Orthophosphoric-monoester phosphohydrolase (alkaline optimum), EC 3.1.3.1, 3.1.3.2
   H2O + Phosphate monoester → Phosphate + Alcohol + H+  (cytosol)

261. Dethiobiotin:sulfur sulfurtransferase, EC 2.8.1.6
   2 S-Adenosyl-L-methionine + S + Dethiobiotin → 2 L-Methionine + BIOT + 2 5'-Deoxyadenosine  (cytosol)

262. Formate acetyltransferase-glycine, EC 1.97.1.4
   S-Adenosyl-L-methionine + Dihydroflavodoxin + [Formate C-acetyltransferase]-glycine ⇌ L-Methionine + 5'-Deoxyadenosine + Flavodoxin semiquinone + [Formate C-acetyltransferase]-glycin-2-yl radical  (cytosol)

263. L-Histidinal:NAD+ oxidoreductase, EC 1.1.1.23
   2 NADH + H+ + L-Histidine → H2O + 2 NAD + L-Histidinal  (cytosol)

264. 2-Lysophosphatidylcholine acylhydrolase, EC 3.1.1.5
   2 H2O + Lecithin → 2 Carboxylic acid + 2 H+ + Glycerophosphocholine  (cytosol)

265. (S)-2-Hydroxy-acid:oxygen 2-oxidoreductase, EC 1.1.3.15
   O2 + (S)-2-Hydroxyacid → H2O2 + 2-Oxo acid  (cytosol)

266. rxn05778, EC 1.4.1.1, 1.4.1.2, 1.4.1.3, 1.4.1.4, 1.4.1.5, 1.4.1.7, 1.4.1.8, 1.4.1.9, 1.4.1.10, 1.4.1.12, 1.4.1.15, 1.4.1.19, 1.4.1.20
   NADH + NH3 + 2-Oxo acid → H2O + NAD + alpha-Amino acid  (cytosol)

267. rxn05779, EC 1.4.1.1, 1.4.1.2, 1.4.1.3, 1.4.1.4, 1.4.1.5, 1.4.1.7, 1.4.1.8, 1.4.1.9, 1.4.1.10, 1.4.1.12, 1.4.1.15, 1.4.1.19, 1.4.1.20
   NADPH + NH3 + 2-Oxo acid → H2O + NADP + alpha-Amino acid  (cytosol)

268. acyl-[acyl-carrier-protein]:NAD+ oxidoreductase, EC 1.3.1.9
   NADH + H+ + trans-2,3-Dehydroacyl-[acyl-carrier protein] → NAD + Acyl-[acyl-carrier protein]  (cytosol)

269. NADH:ubiquinone oxidoreductase, EC 1.6.5.3
   NADH + H+ + Q → NAD + QH2  (cytosol)

270. UDPgalactose:beta-D-galactosyl-1,4-N-acetyl-D-glucosaminide, EC 2.4.1.87
   UDP-galactose + beta-D-Galactosyl-1,4-N-acetyl-D-glucosaminyl-R ⇌ UDP + alpha-D-Galactosyl-1,3-beta-D-galactosyl-1,4-N-acetyl-D- glucosaminyl-R  (cytosol)

271. rxn06285, EC 2.1.1.72
   S-Adenosyl-L-methionine + DNA adenine → S-Adenosyl-homocysteine + H+ + DNA 6-methylaminopurine  (cytosol)

272. tRNA-uridine uracilmutase, EC 5.4.99.12
   tRNA uridine → tRNA pseudouridine  (cytosol)

273. alpha-L-fucoside fucohydrolase, EC 3.2.1.51
   H2O + alpha-L-Fucoside → Alcohol + L-Fucose  (cytosol)

274. (3R)-3-Hydroxyacyl-CoA hydro-lyase, EC 4.2.1.17
   (R)-3-Hydroxyacyl-CoA ⇌ H2O + cis-2,3-Dehydroacyl-CoA  (cytosol)

275. tRNA-guanine:queuine tRNA-ribosyltransferase, EC 2.4.2.29
   Base Q + tRNA guanine → H+ + Guanine + tRNA queuine  (cytosol)

276. Monoamide of a dicarboxylic acid amidohydrolase, EC 3.5.1.3
   H2O + Monoamide of a dicarboxylic acid → NH3 + Dicarboxylate  (cytosol)

277. (S)-2-haloacid halidohydrolase, EC 3.8.1.2, 3.8.1.10
   H2O + (S)-2-Haloacid ⇌ 2 H+ + Halide + (R)-2-Hydroxyacid  (cytosol)

278. UDPglucose:poly(glycerol-phosphate) alpha-D-glucosyltransferase, EC 2.4.1.52
   UDP-glucose + (Glycerophosphate)n ⇌ UDP + alpha-D-Glucosylpoly(glycerol phosphate)  (cytosol)

279. S-(2-Hydroxyacyl)glutathione hydrolase, EC 3.1.2.6
   H2O + S-(2-Hydroxyacyl)glutathione → GSH + 2-Hydroxy carboxylate  (cytosol)

280. arsenate reductase, EC 1.20.4.1
   2 GSH + 2 H+ + Arsenate ⇌ H2O + Oxidized glutathione + Arsenite  (cytosol)

281. S-Adenosyl-L-methionine:protein-L-isoaspartate O-methyltransferase, EC 2.1.1.77
   S-Adenosyl-L-methionine + Protein L-isoaspartate → S-Adenosyl-homocysteine + Protein L-isoaspartate methyl ester  (cytosol)

282. Aminoacyl-tRNA aminoacylhydrolase, EC 3.1.1.29
   H2O + N-Substituted aminoacyl-tRNA → H+ + tRNA + N-Substituted amino acid  (cytosol)

283. 2'-Deoxyribonucleoside triphosphate:oxydized-thioredoxin, EC 1.17.4.2
   Ribonucleoside triphosphate + trdrd → H2O + 2'-Deoxyribonucleoside triphosphate + trdox  (cytosol)

284. Digalactosyl-diacylglycerol galactohydrolase, EC 3.2.1.22
   H2O + DGDG → Galactose + MGDG  (cytosol)

285. D-Galactosyl-N-acetyl-D-galactosaminyl-(N-acetylneuraminyl)-D-, EC 3.2.1.23
   H2O + GM1 → Galactose + GM2  (cytosol)

286. rxn06889, EC 1.1.1.1
   cis-3-Chloro-2-propene-1-ol → 2 H+ + cis-3-Chloroallyl aldehyde  (cytosol)

287. Formyl-L-methionyl peptide amidohydrolase, EC 3.5.1.88
   H2O + Formyl-L-methionyl peptide ⇌ Formate + H+ + Methionyl peptide  (cytosol)

288. rubredoxin:superoxide oxidoreductase, EC 1.15.1.2
   2 H+ + O2- + Reduced rubredoxin ⇌ H2O2 + Oxidized rubredoxin  (cytosol)

289. rxn07056, EC 3.5.1.1, 3.5.1.2, 3.5.1.3, 3.5.1.4, 3.5.1.5, 3.5.1.6, 3.5.1.12, 3.5.1.19, 3.5.1.20, 3.5.1.29, 3.5.1.30, 3.5.1.35, 3.5.1.38, 3.5.1.42, 3.5.1.43, 3.5.1.44
   H2O + Amide → NH3 + Carboxylic acid  (cytosol)

290. NADH:quinone oxidoreductase, EC 1.6.5.2
   NADH + H+ + Chinone → NAD + Quinol  (cytosol)

291. 3-oxoacyl-[acyl-carrier-protein] reductase (n-C12:1), EC 1.1.1.100
   NADPH + H+ + 3-oxo-cis-dodec-5-enoyl-[acyl-carrier protein] → NADP + (R)-3-hydroxy-cis-dodec-5-enoyl-[acyl-carrier protein]  (cytosol)

292. 3-oxoacyl-[acyl-carrier-protein] reductase (n-C14:1), EC 1.1.1.100
   NADPH + H+ + 3-oxo-cis-myristol-7-eoyl-[acyl-carrier protein] → NADP + (R)-3-hydroxy-cis-myristol-7-eoyl-[acyl-carrier protein]  (cytosol)

293. 3-oxoacyl-[acyl-carrier-protein] reductase (n-C16:1), EC 1.1.1.100
   NADPH + H+ + 3-oxo-cis-palm-9-eoyl-[acyl-carrier protein] → NADP + (R)-3-hydroxy-cis-palm-9-eoyl-[acyl-carrier protein]  (cytosol)

294. 3-oxoacyl-[acyl-carrier-protein] reductase (n-C18:0), EC 1.1.1.100
   NADPH + H+ + 3-Oxooctadecanoyl-[acyl-carrier protein] → NADP + R-3-Hydroxyoctadecanoyl-acyl-carrierprotein-  (cytosol)

295. 3-oxoacyl-[acyl-carrier-protein] reductase (n-C18:1), EC 1.1.1.100
   NADPH + H+ + 3-oxo-cis-vacc-11-enoyl-[acyl-carrier protein] → NADP + (R)-3-hydroxy-cis-vacc-11-enoyl-[acyl-carrier protein]  (cytosol)

296. 3-oxoacyl-[acyl-carrier-protein] reductase (n-C4:0), EC 1.1.1.100
   NADPH + H+ + Acetoacetyl-ACP → NADP + (R)-3-Hydroxyacyl-[acyl-carrier protein]  (cytosol)

297. Biotin synthase, EC 2.8.1.6
   S-Adenosyl-L-methionine + S + Dethiobiotin → L-Methionine + H+ + BIOT + 5'-Deoxyadenosine  (cytosol)

298. enoyl-[acyl-carrier-protein] reductase (NADH) (n-C12:1), EC 1.3.1.9
   NADH + H+ + trans-3-cis-5-dodecenoyl-[acyl-carrier protein] → NAD + cis-dodec-5-enoyl-[acyl-carrier protein]  (cytosol)

299. enoyl-[acyl-carrier-protein] reductase (NADH) (n-C14:1), EC 1.3.1.9
   NADH + H+ + trans-3-cis-7-myristoleoyl-[acyl-carrier protein] → NAD + Tetradecenoyl-ACP  (cytosol)

300. fatty-acyl-ACP hydrolase, EC 3.1.2.14
   H2O + Tetradecenoyl-ACP → H+ + ACP + tetradecenoate  (cytosol)

301. enoyl-[acyl-carrier-protein] reductase (NADH) (n-C16:1), EC 1.3.1.9
   NADH + H+ + trans-3-cis-9-palmitoleoyl-[acyl-carrier protein] → NAD + Hexadecenoyl-ACP  (cytosol)

302. fatty-acyl-ACP hydrolase, EC 3.1.2.14
   H2O + Hexadecenoyl-ACP → H+ + ACP + hexadecenoate  (cytosol)

303. enoyl-[acyl-carrier-protein] reductase (NADH) (n-C18:0), EC 1.3.1.9
   NADH + H+ + trans-octadec-2-enoyl-[acyl-carrier protein] → NAD + Octadecanoyl-ACP  (cytosol)

304. enoyl-[acyl-carrier-protein] reductase (NADH) (n-C18:1), EC 1.3.1.9
   NADH + H+ + trans-3-cis-11-vacceoyl-[acyl-carrier protein] → NAD + Octadecenoyl-ACP  (cytosol)

305. fatty-acyl-ACP hydrolase, EC 3.1.2.14
   H2O + Octadecenoyl-ACP → H+ + ACP + octadecenoate  (cytosol)

306. 3-hydroxyacyl-CoA dehydratase (3-hydroxyoctadecanoyl-CoA), EC 4.2.1.17
   H2O + (2E)-Octadecenoyl-CoA → (S)-3-Hydroxyoctadecanoyl-CoA  (cytosol)

307. 3-hydroxyacyl-CoA dehydrogenase (3-oxooctadecanoyl-CoA), EC 1.1.1.35
   NAD + (S)-3-Hydroxyoctadecanoyl-CoA ⇌ NADH + H+ + 3-Oxostearoyl-CoA  (cytosol)

308. Glycerophosphodiester phosphodiesterase (Glycerophosphoserine), EC 3.1.4.46
   H2O + Glycerophosphoserine → L-Serine + Glycerol-3-phosphate  (cytosol)

309. Lysophospholipase L1 (2-acylglycerophosphoethanolamine, n-C12:0) (periplasm), EC 3.1.1.5
   H2O + 1-Acyl-sn-glycero-3-phosphoethanolamine dodecanoyl → H+ + Glycerophosphoethanolamine + ddca  (cytosol)

310. Lysophospholipase L1 (2-acylglycerophosphoethanolamine, n-C14:0) (periplasm), EC 3.1.1.5
   H2O + 1-Acyl-sn-glycero-3-phosphoethanolamine tetradecanoyl → H+ + Glycerophosphoethanolamine + Myristic acid  (cytosol)

311. Lysophospholipase L1 (2-acylglycerophosphoethanolamine, n-C14:1) (periplasm), EC 3.1.1.5
   H2O + 1-Acyl-sn-glycero-3-phosphoethanolamine tetradec-7-enoyl → H+ + Glycerophosphoethanolamine + tetradecenoate  (cytosol)

312. Lysophospholipase L1 (2-acylglycerophosphoethanolamine, n-C16:0) (periplasm), EC 3.1.1.5
   H2O + 1-Acyl-sn-glycero-3-phosphoethanolamine hexadecanoyl → H+ + Palmitate + Glycerophosphoethanolamine  (cytosol)

313. Lysophospholipase L1 (2-acylglycerophosphoethanolamine, n-C16:1) (periplasm), EC 3.1.1.5
   H2O + 1-Acyl-sn-glycero-3-phosphoethanolamine hexadec-9-enoyl → H+ + Glycerophosphoethanolamine + hexadecenoate  (cytosol)

314. Lysophospholipase L1 (2-acylglycerophosphoethanolamine, n-C18:0) (periplasm), EC 3.1.1.5
   H2O + H+ + L-2-Lysophosphatidylethanolamine → Glycerophosphoethanolamine + ocdca  (cytosol)

315. Lysophospholipase L1 (2-acylglycerophosphoethanolamine, n-C18:1) (periplasm), EC 3.1.1.5
   H2O + L-2-Lysophosphatidylethanolamine → H+ + Glycerophosphoethanolamine + octadecenoate  (cytosol)

316. Lysophospholipase L1 (2-acylglycerophosphoglycerol, n-C12:0) (periplasm), EC 3.1.1.5
   H2O + 1-Acyl-sn-glycero-3-phosphoglycerol dodecanoyl → H+ + ddca + Glycerophosphoglycerol  (cytosol)

317. Glycerophosphodiester phosphodiesterase (Glycerophosphoglycerol), EC 3.1.4.46
   H2O + Glycerophosphoglycerol → Glycerol-3-phosphate + Glycerol  (cytosol)

318. Lysophospholipase L1 (2-acylglycerophosphoglycerol, n-C14:0) (periplasm), EC 3.1.1.5
   H2O + 1-Acyl-sn-glycero-3-phosphoglycerol tetradecanoyl → H+ + Glycerophosphoglycerol + Myristic acid  (cytosol)

319. Lysophospholipase L1 (2-acylglycerophosphoglycerol, n-C14:1) (periplasm), EC 3.1.1.5
   H2O + 1-Acyl-sn-glycero-3-phosphoglycerol tetradec-7-enoyl → H+ + Glycerophosphoglycerol + tetradecenoate  (cytosol)

320. Lysophospholipase L1 (2-acylglycerophosphoglycerol, n-C16:0) (periplasm), EC 3.1.1.5
   H2O + 1-Acyl-sn-glycero-3-phosphoglycerol hexadecanoyl → H+ + Palmitate + Glycerophosphoglycerol  (cytosol)

321. Lysophospholipase L1 (2-acylglycerophosphoglycerol, n-C16:1) (periplasm), EC 3.1.1.5
   H2O + 1-Acyl-sn-glycero-3-phosphoglycerol hexadec-9-enoyl → H+ + Glycerophosphoglycerol + hexadecenoate  (cytosol)

322. Lysophospholipase L1 (2-acylglycerophosphoglycerol, n-C18:0) (periplasm), EC 3.1.1.5
   H2O + 1-Acyl-sn-glycero-3-phosphoglycerol octadecanoyl → H+ + ocdca + Glycerophosphoglycerol  (cytosol)

323. Lysophospholipase L1 (2-acylglycerophosphoglycerol, n-C18:1) (periplasm), EC 3.1.1.5
   H2O + 1-Acyl-sn-glycero-3-phosphoglycerol octadec-11-enoyl → H+ + Glycerophosphoglycerol + octadecenoate  (cytosol)

324. Lysophospholipase L2 (2-acylglycerophosphotidate, n-C12:0), EC 3.1.1.5
   H2O + 2-dodecanoyl-sn-glycerol 3-phosphate → H+ + Glycerol-3-phosphate + ddca  (cytosol)

325. Lysophospholipase L2 (2-acylglycerophosphotidate, n-C14:0), EC 3.1.1.5
   H2O + 2-tetradecanoyl-sn-glycerol 3-phosphate → H+ + Glycerol-3-phosphate + Myristic acid  (cytosol)

326. Lysophospholipase L2 (2-acylglycerophosphotidate, n-C14:1), EC 3.1.1.5
   H2O + 2-tetradec-7-enoyl-sn-glycerol 3-phosphate → H+ + Glycerol-3-phosphate + tetradecenoate  (cytosol)

327. Lysophospholipase L2 (2-acylglycerophosphotidate, n-C16:0), EC 3.1.1.5
   H2O + 2-hexadecanoyl-sn-glycerol 3-phosphate → H+ + Glycerol-3-phosphate + Palmitate  (cytosol)

328. Lysophospholipase L2 (2-acylglycerophosphotidate, n-C16:1), EC 3.1.1.5
   H2O + 2-hexadec-9-enoyl-sn-glycerol 3-phosphate → H+ + Glycerol-3-phosphate + hexadecenoate  (cytosol)

329. Lysophospholipase L2 (2-acylglycerophosphotidate, n-C18:0), EC 3.1.1.5
   H2O + 2-octadecanoyl-sn-glycerol 3-phosphate → H+ + Glycerol-3-phosphate + ocdca  (cytosol)

330. Lysophospholipase L2 (2-acylglycerophosphotidate, n-C18:1), EC 3.1.1.5
   H2O + 2-octadec-11-enoyl-sn-glycerol 3-phosphate → H+ + Glycerol-3-phosphate + octadecenoate  (cytosol)

331. Lysophospholipase L2 (2-acylglycerophosphoethanolamine, n-C12:0), EC 3.1.1.5
   H2O + 2-Acyl-sn-glycero-3-phosphoethanolamine dodecanoyl → H+ + Glycerophosphoethanolamine + ddca  (cytosol)

332. Lysophospholipase L2 (2-acylglycerophosphoethanolamine, n-C14:0), EC 3.1.1.5
   H2O + 2-Acyl-sn-glycero-3-phosphoethanolamine tetradecanoyl → H+ + Glycerophosphoethanolamine + Myristic acid  (cytosol)

333. Lysophospholipase L2 (2-acylglycerophosphoethanolamine, n-C14:1), EC 3.1.1.5
   H2O + 2-Acyl-sn-glycero-3-phosphoethanolamine tetradec-7-enoyl → H+ + Glycerophosphoethanolamine + tetradecenoate  (cytosol)

334. Lysophospholipase L2 (2-acylglycerophosphoethanolamine, n-C16:0), EC 3.1.1.5
   H2O + 2-Acyl-sn-glycero-3-phosphoethanolamine (n-C16:0) → H+ + Palmitate + Glycerophosphoethanolamine  (cytosol)

335. Lysophospholipase L2 (2-acylglycerophosphoethanolamine, n-C16:1), EC 3.1.1.5
   H2O + 2-Acyl-sn-glycero-3-phosphoethanolamine hexadec-9-enoyl → H+ + Glycerophosphoethanolamine + hexadecenoate  (cytosol)

336. Lysophospholipase L2 (2-acylglycerophosphoethanolamine, n-C18:0), EC 3.1.1.5
   H2O + 2-Acyl-sn-glycero-3-phosphoethanolamine (n-C18:0) → H+ + Glycerophosphoethanolamine + ocdca  (cytosol)

337. Lysophospholipase L2 (2-acylglycerophosphoethanolamine, n-C18:1), EC 3.1.1.5
   H2O + 2-Acyl-sn-glycero-3-phosphoethanolamine octadec-11-enoyl → H+ + Glycerophosphoethanolamine + octadecenoate  (cytosol)

338. Lysophospholipase L2 (2-acylglycerophosphoglycerol, n-C12:0), EC 3.1.1.5
   H2O + 2-Acyl-sn-glycero-3-phosphoglycerol dodecanoyl → H+ + ddca + Glycerophosphoglycerol  (cytosol)

339. Lysophospholipase L2 (2-acylglycerophosphoglycerol, n-C14:0), EC 3.1.1.5
   H2O + 2-Acyl-sn-glycero-3-phosphoglycerol tetradecanoyl → H+ + Glycerophosphoglycerol + Myristic acid  (cytosol)

340. Lysophospholipase L2 (2-acylglycerophosphoglycerol, n-C14:1), EC 3.1.1.5
   H2O + 2-Acyl-sn-glycero-3-phosphoglycerol tetradec-7-enoyl → H+ + Glycerophosphoglycerol + tetradecenoate  (cytosol)

341. Lysophospholipase L2 (2-acylglycerophosphoglycerol, n-C16:0), EC 3.1.1.5
   H2O + 2-Acyl-sn-glycero-3-phosphoglycerol hexadecanoyl → H+ + Palmitate + Glycerophosphoglycerol  (cytosol)

342. Lysophospholipase L2 (2-acylglycerophosphoglycerol, n-C16:1), EC 3.1.1.5
   H2O + 2-Acyl-sn-glycero-3-phosphoglycerol hexadec-9-enoyl → H+ + Glycerophosphoglycerol + hexadecenoate  (cytosol)

343. Lysophospholipase L2 (2-acylglycerophosphoglycerol, n-C18:0), EC 3.1.1.5
   H2O + 2-Acyl-sn-glycero-3-phosphoglycerol octadecanoyl → H+ + ocdca + Glycerophosphoglycerol  (cytosol)

344. Lysophospholipase L2 (2-acylglycerophosphoglycerol, n-C18:1), EC 3.1.1.5
   H2O + 2-Acyl-sn-glycero-3-phosphoglycerol octadec-11-enoyl → H+ + Glycerophosphoglycerol + octadecenoate  (cytosol)

345. murein L,D-carboxypeptidase (murein5px4p) (periplasm), EC 3.4.17.13
   H2O + two disacharide linked murein units, pentapeptide crosslinked tetrapeptide (A2pm->D-ala) (middle of chain) ⇌ Ala-Ala + two disacharide linked murein units, tripeptide crosslinked tetrapeptide (A2pm->D-ala) (middle of chain)  (cytosol)

346. murein L,D-carboxypeptidase (murein5p5p) (periplasm), EC 3.4.17.13
   H2O + two linked disacharide pentapeptide murein units (uncrosslinked, middle of chain) ⇌ Ala-Ala + two linked disacharide pentapeptide and tripeptide murein units (uncrosslinked, middle of chain)  (cytosol)

347. 5'-nucleotidase (dIMP), EC 3.1.3.5
   H2O + dIMP → Phosphate + H+ + Deoxyinosine  (cytosol)

348. Nucleoside triphosphate tripolyhydrolase, EC 3.1.5.1
   H2O + GTP → H+ + Guanosine + Triphosphate  (cytosol)

349. polyphosphate kinase, EC 2.7.4.1
   ATP + Phosphate + H+ ⇌ ADP + PPi  (cytosol)

350. UDP-N-acetyl-D-glucosamine pyrophosphohydrolase (periplasm), EC 3.6.1.45
   H2O + UDP-N-acetylglucosamine → UMP + N-Acetyl-D-glucosamine1-phosphate  (cytosol)

351. UDPgalactose pyrophosphohydrolase, EC 3.6.1.45
   H2O + UDP-galactose → UMP + D-Galactose 1-phosphate  (cytosol)

352. UDP-D-glucuronate pyrophosphohydrolase (periplasm), EC 3.6.1.45
   H2O + UDPglucuronate → UMP + D-Glucuronate 1-phosphate  (cytosol)

353. 1,4-alpha-glucan branching enzyme, EC 2.4.1.18
   Amylose ⇌ Glycogen  (cytosol)

354. cpd00155 phosphorylase, EC 2.4.1.1
   Phosphate + H+ + Glycogen ⇌ Glucose-1-phosphate + glycogen(n-1)  (cytosol)

355. glycogen phosphorylase, EC 2.4.1.1
   Phosphate + H+ + branching glycogen ⇌ Glucose-1-phosphate + glycogen(n-1)branch  (cytosol)

356. glycogen synthase (ADPGlc), EC 2.4.1.21
   ADPglucose + glycogen(n-1) ⇌ ADP + Glycogen  (cytosol)

357. 1,4-alpha-glucan branching enzyme (glycogen -> bglycogen), EC 2.4.1.18
   Glycogen ⇌ branching glycogen  (cytosol)

358. glutamate-5-semialdehyde dehydrogenase, EC 1.2.1.41
   NADH + L-Glutamyl 5-phosphate ⇌ NAD + Phosphate + L-Glutamate5-semialdehyde  (cytosol)

359. fatty-acyl-ACP hydrolase, EC 3.1.2.14
   H2O + Octadecynoyl-ACP → H+ + ACP + octadecynoate  (cytosol)

360. 3-hydroxyacyl-CoA dehydrogenase (3-oxohexacosyl-CoA), peroxisomal, EC 1.1.1.35
   NADH + H+ + 3-Oxohexacosyl-CoA → NAD + (S)-3-Hydroxyhexacosyl-CoA  (cytosol)

361. 3-hydroxyacyl-CoA dehydratase (3-hydroxyhexacosyl-CoA), peroxisomal, EC 4.2.1.17
   H2O + trans-Hexacos-2-enoyl-CoA ⇌ (S)-3-Hydroxyhexacosyl-CoA  (cytosol)

362. biotin synthase, EC 2.8.1.6
   S + Dethiobiotin → 2 H+ + BIOT  (cytosol)

363. 4-amino-5-hydroxymethyl-2-methylpyrimidine synthetase
   AIR → Phosphate + Glycolaldehyde + Toxopyrimidine  (cytosol)

364. dihydroxy-acid dehydratase (2,3-dihydroxy-3-methylpentanoate), EC 4.2.1.9
   2,3-Dihydroxy-3-methylvalerate → H2O + (R)-2-Oxo-3-methylpentanoate  (cytosol)

365. alpha-amylase, EC 3.2.1.1
   Starch ⇌ Dextrin  (cytosol)

366. xylan 1,4-beta-xylosidase, EC 3.2.1.37
   H2O + 1,4-beta-D-Xylan ⇌ Xylose  (cytosol)

367. dCMP deaminase (CMP), EC 3.5.4.12
   H2O + CMP + H+ → NH3 + UMP  (cytosol)

368. NAD kinase (GTP), EC 2.7.1.23
   NAD + GTP → NADP + GDP  (cytosol)

369. NAD kinase (dGTP), EC 2.7.1.23
   NAD + dGTP → NADP + dGDP  (cytosol)

370. NAD kinase (dTTP), EC 2.7.1.23
   NAD + TTP → NADP + dTDP  (cytosol)

371. cob(I)alamin adenosyltransferase, EC 2.5.1.17
   H2O + ATP + Cbl ⇌ Phosphate + PPi + Calomide  (cytosol)

372. Phosphatidylglycerol phosphate phosphatase (Ecoli), EC 3.1.3.27
   H2O + Phosphatidylglycerophosphate → Phosphate + H+ + Phospatidylglycerol (Ecoli)  (cytosol)

373. CDP-glycerol:poly(glycerophosphate) glycerophosphotransferase, EC 2.7.8.12
   45 CDPglycerol + N-Acetyl-beta-D-mannosaminyl-1,4-N-acetyl-D- glucosaminyldiphosphoundecaprenol → 45 CMP + Prenol-45n teichoic acid  (cytosol)

374. Poly(glycerol-phosphate) alpha-glucosyltransferase, EC 2.4.1.52
   45 UDP-glucose + Prenol-45n teichoic acid → 45 UDP + Prenol-45n teichoic acid-glucose substituted  (cytosol)

375. palmitoyl-lipoteichoic acid synthesis (n=24), linked, unsubstituted, EC 2.7.8.12
   24 CDPglycerol + Diglucosyl-1,2 dipalmitoylglycerol → 24 CMP + Palmitoyllipoteichoic acid (n=24), linked, unsubstituted  (cytosol)

376. palmitoyl-lipoteichoic acid synthesis (n=24), linked, glucose substituted, EC 2.4.1.52
   24 UDP-glucose + Palmitoyllipoteichoic acid (n=24), linked, unsubstituted → 24 UDP + Palmitoyllipoteichoic acid (n=24), linked, glucose substituted  (cytosol)

377. myristoyl-lipoteichoic acid synthesis (n=24), linked, unsubstituted, EC 2.7.8.12
   24 CDPglycerol + Diglucosyl-1,2 dimyristoylglycerol → 24 CMP + Myristoyllipoteichoic acid (n=24), linked, unsubstituted  (cytosol)

378. myristoyl-lipoteichoic acid synthesis (n=24), linked, glucose substituted, EC 2.4.1.52
   24 UDP-glucose + Myristoyllipoteichoic acid (n=24), linked, unsubstituted → 24 UDP + Myristoyllipoteichoic acid (n=24), linked, glucose substituted  (cytosol)

379. stearoyl-lipoteichoic acid synthesis (n=24), linked, unsubstituted, EC 2.7.8.12
   24 CDPglycerol + Diglucosyl-1,2 distearoylglycerol → 24 CMP + Stearoyllipoteichoic acid (n=24), linked, unsubstituted  (cytosol)

380. stearoyl-lipoteichoic acid synthesis (n=24), linked, glucose substituted, EC 2.4.1.52
   24 UDP-glucose + Stearoyllipoteichoic acid (n=24), linked, unsubstituted → 24 UDP + Stearoyllipoteichoic acid (n=24), linked, glucose substituted  (cytosol)

381. isoheptadecanoyl-lipoteichoic acid synthesis (n=24), linked, unsubstituted, EC 2.7.8.12
   24 CDPglycerol + Diglucosyl-1,2 diisoheptadecanoylglycerol → 24 CMP + Isoheptadecanoyllipoteichoic acid (n=24), linked, unsubstituted  (cytosol)

382. isoheptadecanoyl-lipoteichoic acid synthesis (n=24), linked, glucose substituted, EC 2.4.1.52
   24 UDP-glucose + Isoheptadecanoyllipoteichoic acid (n=24), linked, unsubstituted → 24 UDP + Isoheptadecanoyllipoteichoic acid (n=24), linked, glucose substituted  (cytosol)

383. anteisoheptadecanoyl-lipoteichoic acid synthesis (n=24), linked, unsubstituted, EC 2.7.8.12
   24 CDPglycerol + Diglucosyl-1,2 dianteisoheptadecanoylglycerol → 24 CMP + Anteisoheptadecanoyllipoteichoic acid (n=24), linked, unsubstituted  (cytosol)

384. anteisoheptadecanoyl-lipoteichoic acid synthesis (n=24), linked, glucose substituted, EC 2.4.1.52
   24 UDP-glucose + Anteisoheptadecanoyllipoteichoic acid (n=24), linked, unsubstituted → 24 UDP + Anteisoheptadecanoyllipoteichoic acid (n=24), linked, glucose substituted  (cytosol)

385. isotetradecanoyl-lipoteichoic acid synthesis (n=24), linked, unsubstituted, EC 2.7.8.12
   24 CDPglycerol + Diglucosyl-1,2 diisotetradecanoylglycerol → 24 CMP + Isotetradecanoyllipoteichoic acid (n=24), linked, unsubstituted  (cytosol)

386. isotetradecanoyl-lipoteichoic acid synthesis (n=24), linked, glucose substituted, EC 2.4.1.52
   24 UDP-glucose + Isotetradecanoyllipoteichoic acid (n=24), linked, unsubstituted → 24 UDP + Isotetradecanoyllipoteichoic acid (n=24), linked, glucose substituted  (cytosol)

387. isopentadecanoyl-lipoteichoic acid synthesis (n=24), linked, unsubstituted, EC 2.7.8.12
   24 CDPglycerol + Diglucosyl-1,2 diisopentadecanoylglycerol → 24 CMP + Isopentadecanoyllipoteichoic acid (n=24), linked, unsubstituted  (cytosol)

388. isopentadecanoyl-lipoteichoic acid synthesis (n=24), linked, glucose substituted, EC 2.4.1.52
   24 UDP-glucose + Isopentadecanoyllipoteichoic acid (n=24), linked, unsubstituted → 24 UDP + Isopentadecanoyllipoteichoic acid (n=24), linked, glucose substituted  (cytosol)

389. anteisopentadecanoyl-lipoteichoic acid synthesis (n=24), linked, unsubstituted, EC 2.7.8.12
   24 CDPglycerol + Diglucosyl-1,2 dianteisopentadecanoylglycerol → 24 CMP + Anteisopentadecanoyllipoteichoic acid (n=24), linked, unsubstituted  (cytosol)

390. anteisopentadecanoyl-lipoteichoic acid synthesis (n=24), linked, glucose substituted, EC 2.4.1.52
   24 UDP-glucose + Anteisopentadecanoyllipoteichoic acid (n=24), linked, unsubstituted → 24 UDP + Anteisopentadecanoyllipoteichoic acid (n=24), linked, glucose substituted  (cytosol)

391. isohexadecanoyl-lipoteichoic acid synthesis (n=24), linked, unsubstituted, EC 2.7.8.12
   24 CDPglycerol + Diglucosyl-1,2 diisohexadecanoylglycerol → 24 CMP + Isohexadecanoyllipoteichoic acid (n=24), linked, unsubstituted  (cytosol)

392. isohexadecanoyl-lipoteichoic acid synthesis (n=24), linked, glucose substituted, EC 2.4.1.52
   24 UDP-glucose + Isohexadecanoyllipoteichoic acid (n=24), linked, unsubstituted → 24 UDP + Isohexadecanoyllipoteichoic acid (n=24), linked, glucose substituted  (cytosol)

393. S-Adenosyl-L-methionine:tRNA (uracil-5-)-methyltransferase, EC 2.1.1.35
   S-Adenosyl-L-methionine + tRNA uridine → S-Adenosyl-homocysteine + H+ + tRNA containing thymine  (cytosol)

394. S-Adenosyl-L-methionine:tRNA (guanine-N1-)-methyltransferase, EC 2.1.1.31
   S-Adenosyl-L-methionine + tRNA guanine → S-Adenosyl-homocysteine + H+ + tRNA containing N1-methylguanine  (cytosol)

395. S-Adenosyl-L-methionine:tRNA (guanine-N7-)-methyltransferase, EC 2.1.1.33
   S-Adenosyl-L-methionine + tRNA guanine → S-Adenosyl-homocysteine + tRNA containing N7-methylguanine  (cytosol)

396. S-Adenosyl-L-methionine:tRNA (uracil-5-)-methyltransferase, EC 2.1.1.35
   S-Adenosyl-L-methionine + tRNA UpsiC → S-Adenosyl-homocysteine + H+ + tRNA TpsiC  (cytosol)

397. ferrochelatase
   Fe2+ + Protoporphyrin ⇌ Heme + 2 H+  (cytosol)

398. adenine phosphoribosyltransferase, EC 2.4.2.7
   PPi + AICAR ⇌ PRPP + C04051  (cytosol)

399. 3-Hydroxybutyryl-CoA-hydratase
   H2O + Crotonyl-CoA ⇌ 3-Hydroxybutyryl-CoA  (cytosol)

400. 3-Hydroxybutyryl-CoA-reductase
   NAD + 3-Hydroxybutyryl-CoA ⇌ NADH + H+ + Acetoacetyl-CoA  (cytosol)

401. ferredoxin-NADP reductase, EC 1.18.1.2
   NADP + H+ + ferrodoxin (reduced form 4:2) ⇌ NADPH + ferrodoxin (oxidized form 4:2)  (cytosol)

402. proline oxidase, EC 1.5.1.2
   L-Proline + Ubiquinone-8 → H+ + 1-Pyrroline-5-carboxylate + Ubiquinol-8  (cytosol)

403. Peptidoglycan subunit synthesis
   2 Undecaprenyl-diphospho-N-acetylmuramoyl--N-acetylglucosamine-L-ala-D-glu-meso-2-6-diaminopimeloyl-D-ala-D-ala → 2 H+ + 2 Bactoprenyl diphosphate + two linked disacharide pentapeptide murein units (uncrosslinked, middle of chain)  (cytosol)

404. [enzyme]-S-sulfanylcysteine:tRNA-uridine sulfurtransferase(ATP-hydrolysing), EC 2.8.1.4
   ATP + tRNA uridine + C15812 ⇌ PPi + AMP + C15811 + tRNA containing s2U  (cytosol)

405. ATP:[protein]-L-tyrosine O-phosphotransferase (receptor-type), EC 2.7.10.1, 2.7.10.2, 2.7.12.1, 2.7.12.2
   ATP + Protein tyrosine → ADP + Protein tyrosine phosphate  (cytosol)

406. Protein-tyrosine-phosphate phosphohydrolase, EC 3.1.3.48
   H2O + Protein tyrosine phosphate → Phosphate + H+ + Protein tyrosine  (cytosol)

407. S-Adenosyl-L-methionine:protein-L-glutamate O-methyltransferase, EC 2.1.1.80
   S-Adenosyl-L-methionine + Protein glutamate → S-Adenosyl-homocysteine + Protein glutamate methyl ester  (cytosol)

408. Protein-L-glutamate-O4-methyl-ester acylhydrolase, EC 3.1.1.61
   H2O + Protein glutamate methyl ester ⇌ H+ + Methanol + Protein glutamate  (cytosol)